One subsystem of EMBL GEMs Pseudoxanthomonas spadix BD a59, a genome-scale metabolic model of Pseudoxanthomonas spadix BD a59: 25 reactions and 6 genes.
The model file names no subsystems; reactions are grouped by the subsystem or pathway that their identifiers have in BiGG, VMH, KEGG or MetaCyc, so a group may be only a fragment of its pathway.

reaction | equation | compartment | EC | gene rule | PMID
3OXOADPt LPAREN ex RPAREN | 3-Oxoadipate [extracellular space] ⇌ 3-Oxoadipate [periplasm] | several | - | - | -
4-Hydroxybenzoate transport (extracellular) | 4-Hydroxybenzoate [extracellular space] ⇌ 4-Hydroxybenzoate [periplasm] | several | - | WP_014159441.1 or WP_043290465.1 | -
Arsenate transporter (extracellular to periplasm) | Arsenate [extracellular space] ⇌ Arsenate [periplasm] | several | - | WP_014159441.1 or WP_043290465.1 | -
Benzoate transport via diffusion (extracellular to periplasm) | Benzoate [extracellular space] ⇌ Benzoate [periplasm] | several | - | WP_014159441.1 or WP_043290465.1 | -
Cromate transport via diffusion (extracellular to periplasm) | Chromate [extracellular space] ⇌ Chromate [periplasm] | several | - | WP_014159441.1 or WP_043290465.1 | -
Fatty acid (dodecanoate) transport via facilitated irreversible diffusion (extracellular to periplasm) | Dodecanoate (n-C12:0) [extracellular space] → Dodecanoate (n-C12:0) [periplasm] | several | - | WP_014160702.1 | -
Fe-enterobactin transport via ton system (extracellular) | Fe-enterobactin [extracellular space] + H+ [periplasm] → H+ [cytosol] + Fe-enterobactin [periplasm] | several | - | - | -
Guanine transport via diffusion (extracellular to periplasm) | Guanine [extracellular space] ⇌ Guanine [periplasm] | several | - | WP_014159441.1 or WP_043290465.1 | -
Hexadecanoate transport via facilitated irreversible diffusion (extracellular to periplasm) | Hexadecanoate (n-C16:0) [extracellular space] → Hexadecanoate (n-C16:0) [periplasm] | several | - | WP_014160702.1 | -
Hexadecenoate transport via facilitated irreversible diffusion (extracellular to periplasm) | Hexadecenoate (n-C16:1) [extracellular space] → Hexadecenoate (n-C16:1) [periplasm] | several | - | WP_014160702.1 | -
4-hydroxyphenylacetate transport via diffusion (extracellular to periplasm) | 4-Hydroxyphenylacetate [extracellular space] ⇌ 4-Hydroxyphenylacetate [periplasm] | several | - | - | -
Isobutyrate transport via diffusion (extracellular to periplasm) | Isobutyrate [extracellular space] ⇌ Isobutyrate [periplasm] | several | - | WP_014159441.1 or WP_043290465.1 | -
KDO(2)-lipid IV A transport via vector (periplasm to extracellular) | KDO(2)-lipid IV(A) [periplasm] → KDO(2)-lipid IV(A) [extracellular space] | several | - | - | -
Xylt1 | M-Xylene [extracellular space] ⇌ M-Xylene [periplasm] | several | - | - | -
Octadecanoate transport via facilitated irreversible diffusion (extracellular to periplasm) | Octadecanoate (n-C18:0) [extracellular space] → Octadecanoate (n-C18:0) [periplasm] | several | - | WP_014160702.1 | -
Octadecenoate (n-C18:1) transport via facilitated irreversible diffusion (extracellular to periplasm) | Octadecenoate (n-C18:1) [extracellular space] → Octadecenoate (n-C18:1) [periplasm] | several | - | WP_014160702.1 | -
Oxalate:Formate antiporter (extracellular to periplasm) | Oxalate [extracellular space] ⇌ Oxalate [periplasm] | several | - | WP_014159441.1 or WP_043290465.1 | -
P Xylt1 | P-methyltoluene [extracellular space] ⇌ P-methyltoluene [periplasm] | several | - | - | -
Toluene  outer membrane porin transport | Toluene [extracellular space] ⇌ Toluene [periplasm] | several | - | WP_014159441.1 or WP_043290465.1 | -
Tetradecanoate transport via facilitated irreversible diffusion (extracellular to periplasm) | Tetradecanoate (n-C14:0) [extracellular space] → Tetradecanoate (n-C14:0) [periplasm] | several | - | WP_014160702.1 | -
Tetradecenoate transport via facilitated irreversible diffusion (extracellular to periplasm) | Tetradecenoate (n-C14:1) [extracellular space] → Tetradecenoate (n-C14:1) [periplasm] | several | - | WP_014160702.1 | -
Novobiocin transport via diffusion (extracellular to periplasm) | Novobiocin [extracellular space] ⇌ Novobiocin [periplasm] | several | - | none (spontaneous) | -
Novobiocin transport via TolC system | H+ [periplasm] + Novobiocin [periplasm] → H+ [cytosol] + Novobiocin [extracellular space] | several | - | WP_014160510.1 and WP_014160511.1 and WP_014161566.1 | -
Rifampin transport via diffusion (extracellular to periplasm) | Rifampin [extracellular space] ⇌ Rifampin [periplasm] | several | - | none (spontaneous) | -
Rifampin transport via TolC system | H+ [periplasm] + Rifampin [periplasm] → H+ [cytosol] + Rifampin [extracellular space] | several | - | WP_014160510.1 and WP_014160511.1 and WP_014161566.1 | -

Subsystem: Transport, Outer Membrane